EMBL GEMs Thermodesulfobacterium hveragerdense DSM 12571: Lysine biosynthesis
Organism: Thermodesulfobacterium hveragerdense DSM 12571
3 reactions and 1 gene.
The model file names no subsystems; reactions are grouped by the subsystem or pathway that their identifiers have in BiGG, VMH, KEGG or MetaCyc, so a group may be only a fragment of its pathway.

- Acetyl-CoA + H2O + 2,3,4,5-Tetrahydrodipicolinate -> CoA + N-Acetyl-L-2-amino-6-oxopimelate in the cytosol. L-2,3,4,5-tetrahydrodipicolinate N2-acetyltransferase (EC 2.3.1.89), no gene assigned.
- L-Glutamate + N-Acetyl-L-2-amino-6-oxopimelate <-> 2-Oxoglutarate + N6-Acetyl-LL-2,6-diaminoheptanedioate in the cytosol. E N-acetyl-L,L-diaminopimelate aminotransferase (EC 2.6.1.-), encoded by WP_028841552.1.
- H2O + N6-Acetyl-LL-2,6-diaminoheptanedioate <-> LL-2,6-Diaminoheptanedioate + Acetate in the cytosol. N-acetyl-L,L-diaminopimelate deacetylase (EC 3.5.1.47), no gene assigned.